D-alanine biosynthesis in Hoylesella buccalis ATCC 35310

Class: Amino-acid biosynthesis. Proteins placed by automatic annotation (unreviewed entries).

Sub-pathway: D-alanine from L-alanine
Step 1 of 1: alanine racemase (EC 5.1.1.1). Genes: alr (HMPREF0650_2134, D1W4Q6)
  L-alanine = D-alanine [RHEA:20249]
